CTP biosynthesis via salvage pathway in Bacillus spizizenii TU-B-10

Class: Pyrimidine metabolism. Proteins placed by automatic annotation (unreviewed entries).

Sub-pathway: CTP from cytidine
Step 1 of 3: uridine/cytidine kinase (EC 2.7.1.48). Genes: udk (GYO_2973, G4NXY7)
  uridine + ATP = UMP + ADP + H(+) [RHEA:16825]
  cytidine + ATP = CMP + ADP + H(+) [RHEA:24674]
